[NiFe] hydrogenase maturation in Nocardia aurantiaca

Class: Protein modification. Proteins placed by automatic annotation (unreviewed entries).

Member. Genes: hypF (GLP40_28535, A0A6I3L8C8)
  C-terminal L-cysteinyl-[HypE protein] + carbamoyl phosphate + ATP + H2O = C-terminal S-carboxamide-L-cysteinyl-[HypE protein] + AMP + phosphate + diphosphate + H(+) [RHEA:55636]
